Pathway: Neuroactive ligand signaling - Caretta caretta (Loggerhead turtle)
KEGG pathway ccay04082
Organism: Caretta caretta (Loggerhead turtle) (Eukaryotes > Animals > Reptiles > Testudines)
Projected from a reference pathway through KEGG orthologs, so not all of it need apply to this organism.
Class: Environmental Information Processing > Signaling molecules and interaction

Neuroactive ligand signaling is a process where receptors and ligands on the cell membrane initiate intracellular signaling pathways. It plays a crucial role in the development of various brain disorders.

Interactions and regulation (reference wiring, genes placed by orthology)
- PLCB4 group (PLCB4, PLCB1, PLCB2, PLCB3) is linked to PRKCA/PRKCB/PRKCG via Diacylglycerol.
- L-Glutamate is linked to GRM1/GRM5, GRM2 group (GRM2, GRM3, GRM4, GRM6, GRM7, GRM8), GRIN3A group (GRIN3A, GRIN3B, GRIN1, GRIN2A, GRIN2B, GRIN2C, GRIN2D), GRIA1 group (GRIA1, GRIA2, GRIA3, GRIA4), GRIK2 group (GRIK2, GRIK3, GRIK4, GRIK5) and SLC1A1 group (SLC1A1, SLC1A2, SLC1A3, SLC1A7, 125628448 [SLC1A2], 125627021 [SLC1A6], 125627221 [SLC1A7]) (relation type not given).
- GRM1/GRM5 activates GNAS.
- GNAS activates ADCY1 group (ADCY1, ADCY2, ADCY3, ADCY5, ADCY6, ADCY7, ADCY8, ADCY9, ADCY4).
- ADCY1 group is linked to PRKACB group (PRKACB, 125627801 [PKA], 125627827 [PKA], 125627830 [PKA], 125627831 [PKA]) via 3',5'-Cyclic AMP.
- GRM2 group activates GNB5 group (GNB5, GNAI3, GNAI1, GNAI2, GNAO1, GNB1, GNB2, GNB3, GNG4, GNG5, GNG7, GNG10, GNGT2, GNG13, GNG2, GNG14, GNB4, GNG8, 125630836 [GNG11]).
- GNB5 group inhibits ADCY2 group (ADCY1, ADCY2, ADCY3, ADCY5, ADCY6, ADCY7, ADCY8, ADCY9, ADCY4, GABRR2, GABRR1, GABRR3).
- Calcium cation/Sodium cation is linked to GRIN3A group (relation type not given).
- Sodium cation is linked to GRIA1 group (relation type not given).
- L-Adrenaline/L-Noradrenaline is linked to ADRA1D/ADRA1B/ADRA1A, ADRB1/ADRB2, ADRA2A group (ADRA2A, ADRA2B, ADRA2C, 125641273 [ADRA2C]) and SLC6A2 (relation type not given).
- ADRA2A group activates GNB5 group.
- GNB5 group inhibits ADCY1 group.
- ADRB1/ADRB2 activates GNAS.
- L-Adrenaline/L-Noradrenaline is linked to SLC18A1/SLC18A2 (relation type not given).
- Sodium cation/Calcium cation is linked to GRIK2 group (relation type not given).
- L-Glutamate is linked to SLC17A7/SLC17A8 (relation type not given).
- Histamine is linked to HRH1, HRH2/125636297 [HRH2] and HRH4/125620542 [HRH3] (relation type not given).
- HRH4/125620542 [HRH3] activates GNB5 group.
- HRH2/125636297 [HRH2] activates GNAS.
- Histamine is linked to SLC18A1/SLC18A2 (relation type not given).
- 4-Aminobutanoate is linked to GABBR1/GABBR2, GABRR2 group (GABRR2, GABRR1, GABRR3, GABRA2, GABRA5, GABRA6, GABRA1, GABRA3, GABRB1, GABRB3, GABRB2, GABRD, GABRE, GABRG1, GABRG3, GABRG2, GABRP, GABRQ, 125635959 [GABRA], 125639875 [GABRP]) and SLC6A1 group (SLC6A1, SLC6A11, SLC6A12, SLC6A13, 125626330 [SLC6A1]) (relation type not given).
- GABBR1/GABBR2 activates GNB5 group.
- Glycine is linked to GLRA1/GLRB/GLRA3 and SLC6A5/SLC6A9 (relation type not given).
- Cl- is linked to GLRA1/GLRB/GLRA3 (relation type not given).
- 4-Aminobutanoate is linked to SLC32A1/125634187 [SLC32A] (relation type not given).
- ATP/ADP/UTP is linked to P2RY1 group (P2RY1, P2RY2, P2RY4, P2RY6, 125630287 [P2RY1], 125623657 [P2RY2]) (relation type not given).
- Acetylcholine is linked to CHRM1/CHRM3/CHRM5, CHRM2/CHRM4 and CHRNA3 group (CHRNA3, CHRNA4, CHRNA7, CHRNB2, CHRNB4, CHRNA6, 125637303 [CHRNA7]) (relation type not given).
- CHRM2/CHRM4 activates GNB5 group.
- Glycine is linked to SLC32A1/125634187 [SLC32A] (relation type not given).
- ADP/UDP-glucose is linked to P2RY13/P2RY12/P2RY14 (relation type not given).
- P2RY13/P2RY12/P2RY14 activates GNB5 group.
- ATP is linked to P2RX2 group (P2RX2, P2RX1, P2RX3, P2RX5, 125623009 [P2RX4]) (relation type not given).
- ATP is linked to ADORA1/ADORA3 (relation type not given).
- ADORA1/ADORA3 activates GNAS.
- Adenosine is linked to ADORA2A/ADORA2B/125625754 [ADORA2A] (relation type not given).
- ADORA2A/ADORA2B/125625754 [ADORA2A] activates GNB5 group.
- Sodium cation/Calcium cation is linked to P2RX2 group (relation type not given).
- ACHE group (ACHE, 125621424 [ACHE], 125621428 [ACHE], 125621429 [ACHE], 125621557 [ACHE], 125621558 [ACHE], 125621564 [ACHE]) is linked to CHAT via Choline.
- CHAT is linked to SLC18A3 via Acetylcholine.
- Sodium cation/Calcium cation is linked to CHRNA3 group (relation type not given).
- POMC activates MC3R/MC4R.
- MC3R/MC4R activates GNAS.
- ATP is linked to SLC17A9 (relation type not given).
- Dopamine is linked to DRD1, DRD5/125626402 [DRD5] and DRD2/DRD3/DRD4 (relation type not given).
- DRD2/DRD3/DRD4 activates GNB5 group.
- GNB5 group inhibits ADCY5.
- DRD5/125626402 [DRD5] activates GNAL/GNAS.
- GNAL/GNAS activates ADCY5.
- ADCY5 is linked to PRKACB group via 3',5'-Cyclic AMP.
- Dopamine is linked to SLC18A1/SLC18A2 (relation type not given).
- AGRP inhibits MC3R/MC4R.
- POMC activates OGFR group (OGFR, OGFRL1, OPRD1, OPRK1, OPRL1, OPRM1).
- OGFR group activates GNB5 group.
- PDYN activates OGFR group.
- PENK activates OGFR group.
- PNOC activates OGFR group.
- TAC1 activates 125626499 [TACR1].
- Serotonin is linked to HTR2A/HTR2C/HTR2B, HTR4 group (HTR4, HTR6, HTR7, 125635125 [HTR7]), HTR1D group (HTR1D, HTR1E, HTR1B, HTR1A, HTR1F, HTR5A, 125645089 [HTR5]), HTR3A/HTR3B/125621111 [HTR3] and SLC6A4/125623113 [SLC6A4] (relation type not given).
- HTR1D group activates GNB5 group.
- HTR4 group activates GNAS.
- TAC1 activates TACR2.
- TAC3 activates TACR3.
- Sodium cation is linked to HTR3A/HTR3B/125621111 [HTR3] (relation type not given).
- Serotonin is linked to SLC18A1/SLC18A2 (relation type not given).

Genes
- CHAT (125639820): choline O-acetyltransferase isoform X1 [K00623; EC 2.3.1.6]
- 125621424: acetylcholinesterase-like [K01049; EC 3.1.1.7]
- 125621428: LOW QUALITY PROTEIN: acetylcholinesterase-like [K01049; EC 3.1.1.7]
- 125621429: LOW QUALITY PROTEIN: acetylcholinesterase-like [K01049; EC 3.1.1.7]
- 125621557: acetylcholinesterase-like [K01049; EC 3.1.1.7]
- 125621558: acetylcholinesterase-like [K01049; EC 3.1.1.7]
- 125621564: LOW QUALITY PROTEIN: acetylcholinesterase-like [K01049; EC 3.1.1.7]
- ACHE (125628738): acetylcholinesterase isoform X1 [K01049; EC 3.1.1.7]
- PRKCA (125621080): protein kinase C alpha type [K02677; EC 2.7.11.13]
- CHRM1 (125639983): muscarinic acetylcholine receptor M1 [K04129]
- CHRM2 (125626850): muscarinic acetylcholine receptor M2 [K04130]
- CHRM3 (125633861): muscarinic acetylcholine receptor M3 [K04131]
- CHRM4 (125638652): muscarinic acetylcholine receptor M4 isoform X1 [K04132]
- CHRM5 (125638621): muscarinic acetylcholine receptor M5 [K04133]
- ADRA1A (125626480): alpha-1A adrenergic receptor [K04135]
- ADRA1B (125641603): alpha-1B adrenergic receptor [K04136]
- ADRA1D (125635106): alpha-1D adrenergic receptor isoform X1 [K04137]
- ADRA2A (125640354): alpha-2A adrenergic receptor [K04138]
- ADRA2B (125626348): alpha-2B adrenergic receptor [K04139]
- ADRA2C (125636213): LOW QUALITY PROTEIN: alpha-2C adrenergic receptor [K04140]
- 125641273: alpha-2Db adrenergic receptor-like [K04140]
- ADRB1 (125640106): beta-1 adrenergic receptor isoform X1 [K04141]
- ADRB2 (125641040): beta-2 adrenergic receptor isoform X1 [K04142]
- DRD1 (125641664): D(1A) dopamine receptor [K04144]
- DRD2 (125625455): D(2) dopamine receptor isoform X1 [K04145]
- DRD3 (125621289): D(3) dopamine receptor [K04146]
- DRD4 (125637605): D(4) dopamine receptor [K04147]
- HRH1 (125639553): histamine H1 receptor [K04149]
- 125636297: tyramine receptor 1-like [K04150]
- HRH2 (125641585): histamine H2 receptor [K04150]
- 125620542: histamine H3 receptor-like [K04151]
- HRH4 (125632384): LOW QUALITY PROTEIN: histamine H4 receptor [K04151]
- HTR1D (125624720): 5-hydroxytryptamine receptor 1D [K04153]
- HTR1E (125634393): 5-hydroxytryptamine receptor 1E [K04153]
- HTR1B (125634752): 5-hydroxytryptamine receptor 1B [K04153]
- HTR1A (125636967): 5-hydroxytryptamine receptor 1A [K04153]
- HTR1F (125644695): 5-hydroxytryptamine receptor 1F [K04153]
- HTR2A (125636762): 5-hydroxytryptamine receptor 2A [K04157]
- HTR2C (125642515): 5-hydroxytryptamine receptor 2C isoform X1 [K04157]
- HTR2B (125642825): 5-hydroxytryptamine receptor 2B [K04157]
- HTR4 (125641675): 5-hydroxytryptamine receptor 4 isoform X1 [K04160]
- HTR5A (125631233): 5-hydroxytryptamine receptor 5A [K04161]
- 125645089: 5-hydroxytryptamine receptor 5B-like [K04161]
- HTR6 (125624538): 5-hydroxytryptamine receptor 6 [K04162]
- 125635125: 5-hydroxytryptamine receptor 7-like [K04163]
- HTR7 (125640160): 5-hydroxytryptamine receptor 7 isoform X1 [K04163]
- MC3R (125622181): melanocortin receptor 3 [K04201]
- MC4R (125632050): melanocortin receptor 4 [K04202]
- OPRD1 (125624579): delta-type opioid receptor [K04213]
- OPRK1 (125632444): kappa-type opioid receptor [K04214]
- OPRM1 (125634030): mu-type opioid receptor isoform X1 [K04215]
- OPRL1 (125622268): nociceptin receptor [K04216]
- 125626499: substance-P receptor-like [K04222]
- TACR2 (125640377): LOW QUALITY PROTEIN: substance-K receptor [K04223]
- TACR3 (125635453): neuromedin-K receptor [K04224]
- TACR3 (125635512): neuromedin-K receptor-like [K04224]
- ADORA1 (125625106): adenosine receptor A1 [K04265]
- ADORA2A (125622942): adenosine receptor A2a [K04266]
- 125625754: adenosine receptor A1-like [K04266]
- ADORA2B (125623770): adenosine receptor A2b [K04267]
- ADORA3 (125625031): adenosine receptor A3 [K04268]
- 125623657: P2Y purinoceptor 2-like [K04269]
- P2RY2 (125632033): P2Y purinoceptor 2 isoform X1 [K04269]
- 125630287: P2Y purinoceptor 1-like [K04270]
- P2RY1 (125642735): P2Y purinoceptor 1 [K04270]
- P2RY4 (125642367): P2Y purinoceptor 4 [K04271]
- P2RY6 (125631973): P2Y purinoceptor 6 [K04272]
- P2RY12 (125642318): P2Y purinoceptor 12 [K04298]
- P2RY14 (125642320): P2Y purinoceptor 14 [K04299]
- 125627801: LOW QUALITY PROTEIN: cAMP-dependent protein kinase catalytic subunit gamma-like [K04345; EC 2.7.11.11]
- 125627827: cAMP-dependent protein kinase catalytic subunit alpha-like isoform X1 [K04345; EC 2.7.11.11]
- 125627830: cAMP-dependent protein kinase catalytic subunit alpha-like [K04345; EC 2.7.11.11]
- 125627831: cAMP-dependent protein kinase catalytic subunit alpha-like isoform X1 [K04345; EC 2.7.11.11]
- PRKACB (125641242): cAMP-dependent protein kinase catalytic subunit beta isoform X1 [K04345; EC 2.7.11.11]
- GNG14 (125627779): putative guanine nucleotide-binding protein G(I)/G(S)/G(O) subunit gamma-14 [K04347]
- GNAO1 (125620851): guanine nucleotide-binding protein G(o) subunit alpha isoform X1 [K04534]
- GNB1 (125624265): guanine nucleotide-binding protein G(I)/G(S)/G(T) subunit beta-1 isoform X1 [K04536]
- GNB2 (125628566): guanine nucleotide-binding protein G(I)/G(S)/G(T) subunit beta-2 isoform X1 [K04537]
- GNB4 (125642145): guanine nucleotide-binding protein subunit beta-4 [K04538]
- GNB5 (125643955): guanine nucleotide-binding protein subunit beta-5 [K04539]
- GNG4 (125633875): guanine nucleotide-binding protein G(I)/G(S)/G(O) subunit gamma-4 [K04541]
- GNG5 (125641904): guanine nucleotide-binding protein G(I)/G(S)/G(O) subunit gamma-5 [K04542]
- GNG7 (125626983): guanine nucleotide-binding protein G(I)/G(S)/G(O) subunit gamma-7 [K04543]
- GNG8 (125628381): guanine nucleotide-binding protein G(I)/G(S)/G(O) subunit gamma-8 [K04544]
- GNG10 (125637053): guanine nucleotide-binding protein G(I)/G(S)/G(O) subunit gamma-10 [K04545]
- 125630836: guanine nucleotide-binding protein G(I)/G(S)/G(O) subunit gamma-11 [K04546]
- GNG13 (125643529): guanine nucleotide-binding protein G(I)/G(S)/G(O) subunit gamma-13 [K04547]
- GNGT2 (125626902): guanine nucleotide-binding protein G(I)/G(S)/G(O) subunit gamma-T2 [K04549]
- GRM1 (125634082): metabotropic glutamate receptor 1 isoform X1 [K04603]
- GRM5 (125632925): metabotropic glutamate receptor 5 isoform X1 [K04604]
- GRM2 (125639569): metabotropic glutamate receptor 2 isoform X1 [K04605]
- GRM3 (125630490): metabotropic glutamate receptor 3 isoform X1 [K04606]
- GRM4 (125625041): metabotropic glutamate receptor 4 isoform X1 [K04607]
- GRM6 (125628433): metabotropic glutamate receptor 6 [K04608]
- GRM7 (125639950): metabotropic glutamate receptor 7 isoform X1 [K04609]
- GRM8 (125630660): metabotropic glutamate receptor 8 isoform X1 [K04610]
- GABBR1 (125621755): LOW QUALITY PROTEIN: gamma-aminobutyric acid type B receptor subunit 1 [K04615]
- GABBR2 (125631955): gamma-aminobutyric acid type B receptor subunit 2 isoform X1 [K04615]
- GNAI3 (125625074): guanine nucleotide-binding protein G(i) subunit alpha-3 [K04630]
- GNAI1 (125630479): guanine nucleotide-binding protein G(i) subunit alpha-1 [K04630]
- GNAI2 (125639356): guanine nucleotide-binding protein G(i) subunit alpha-2 [K04630]
- GNAS (125622095): guanine nucleotide-binding protein G(s) subunit alpha isoform X1 [K04632]
- GNAL (125632296): guanine nucleotide-binding protein G(olf) subunit alpha [K04633]
- CHRNA3 (125644103): neuronal acetylcholine receptor subunit alpha-3 [K04805]
- CHRNA4 (125622371): neuronal acetylcholine receptor subunit alpha-4 isoform X1 [K04806]
- CHRNA6 (125637304): neuronal acetylcholine receptor subunit alpha-6 [K04808]
- 125637303: neuronal acetylcholine receptor subunit alpha-7-like isoform X1 [K04809]
- CHRNA7 (125643984): CHRNA7-FAM7A fusion protein isoform X1 [K04809]
- CHRNB2 (125625924): neuronal acetylcholine receptor subunit beta-2 isoform X1 [K04813]
- CHRNB4 (125644202): neuronal acetylcholine receptor subunit beta-4 isoform X1 [K04815]
- 125621111: 5-hydroxytryptamine receptor 3A-like [K04819]
- HTR3A (125625391): 5-hydroxytryptamine receptor 3A [K04819]
- HTR3B (125625475): 5-hydroxytryptamine receptor 3B isoform X1 [K04819]
- 125626330: solute carrier family 6 (neurotransmitter transporter, GABA) member 1 [K05034]
- SLC6A1 (125640095): solute carrier family 6 (neurotransmitter transporter, GABA) member 1 [K05034]
- SLC6A2 (125620597): solute carrier family 6 (neurotransmitter transporter, noradrenalin) member 2 [K05035]
- 125623113: solute carrier family 6 (neurotransmitter transporter, serotonin) member 4 [K05037]
- SLC6A4 (125623797): solute carrier family 6 (neurotransmitter transporter, serotonin) member 4 [K05037]
- SLC6A5 (125638875): solute carrier family 6 (neurotransmitter transporter, glycine) member 5/9 [K05038]
- SLC6A9 (125641726): solute carrier family 6 (neurotransmitter transporter, glycine) member 5/9 [K05038]
- SLC6A11 (125640094): solute carrier family 6 (neurotransmitter transporter, GABA) member 11 [K05044]
- SLC6A12 (125626323): solute carrier family 6 (neurotransmitter transporter, betaine/GABA) member 12 [K05045]
- SLC6A13 (125626305): solute carrier family 6 (neurotransmitter transporter, GABA) member 13 [K05046]
- 125635959: gamma-aminobutyric acid receptor subunit alpha-4-like isoform X1 [K05175]
- GABRA2 (125635961): gamma-aminobutyric acid receptor subunit alpha-2 isoform X1 [K05175]
- GABRA5 (125640346): gamma-aminobutyric acid receptor subunit alpha-5 [K05175]
- GABRA6 (125641513): gamma-aminobutyric acid receptor subunit alpha-6 isoform X1 [K05175]
- GABRA1 (125641588): gamma-aminobutyric acid receptor subunit alpha-1 [K05175]
- GABRA3 (125642427): gamma-aminobutyric acid receptor subunit alpha-3 [K05175]
- GABRB1 (125635962): gamma-aminobutyric acid receptor subunit beta-1 [K05181]
- GABRB3 (125640337): gamma-aminobutyric acid receptor subunit beta-3 isoform X1 [K05181]
- GABRB2 (125640946): gamma-aminobutyric acid receptor subunit beta-2 isoform X1 [K05181]
- GABRD (125624403): gamma-aminobutyric acid receptor subunit delta isoform X1 [K05184]
- GABRE (125642642): gamma-aminobutyric acid receptor subunit epsilon isoform X1 [K05185]
- GABRG1 (125635960): gamma-aminobutyric acid receptor subunit gamma-1 isoform X1 [K05186]
- GABRG3 (125640391): gamma-aminobutyric acid receptor subunit gamma-3 isoform X1 [K05186]
- GABRG2 (125641485): gamma-aminobutyric acid receptor subunit gamma-2 isoform X1 [K05186]
- 125639875: gamma-aminobutyric acid receptor subunit pi-like [K05189]
- GABRP (125641241): gamma-aminobutyric acid receptor subunit pi [K05189]
- GABRR2 (125634382): gamma-aminobutyric acid receptor subunit rho-2 isoform X1 [K05190]
- GABRR1 (125634383): gamma-aminobutyric acid receptor subunit rho-1 [K05190]
- GABRR3 (125644950): gamma-aminobutyric acid receptor subunit rho-3 isoform X1 [K05190]
- GABRQ (125643012): gamma-aminobutyric acid receptor subunit theta isoform X1 [K05192]
- GLRA1 (125641764): glycine receptor subunit alpha-1 isoform X1 [K05193]
- GLRA3 (125635722): glycine receptor subunit alpha-3 isoform X1 [K05195]
- GLRB (125635614): glycine receptor subunit beta isoform X1 [K05196]
- GRIA1 (125640939): glutamate receptor 1 isoform X1 [K05197]
- GRIA2 (125635613): glutamate receptor 2 isoform X1 [K05198]
- GRIA3 (125642267): glutamate receptor 3 isoform X1 [K05199]
- GRIA4 (125634059): glutamate receptor 4 isoform X1 [K05200]
- GRIK2 (125634336): glutamate receptor ionotropic, kainate 2 isoform X1 [K05202]
- GRIK3 (125624652): glutamate receptor ionotropic, kainate 3 isoform X1 [K05203]
- GRIK4 (125625512): LOW QUALITY PROTEIN: glutamate receptor ionotropic, kainate 4 [K05204]
- GRIK5 (125625714): glutamate receptor ionotropic, kainate 5 isoform X1 [K05205]
- GRIN1 (125623433): glutamate receptor ionotropic, NMDA 1 isoform X1 [K05208]
- GRIN2A (125643836): glutamate receptor ionotropic, NMDA 2A [K05209]
- GRIN2B (125629971): glutamate receptor ionotropic, NMDA 2B [K05210]
- GRIN2C (125621748): glutamate receptor ionotropic, NMDA 2C [K05211]
- GRIN2D (125627926): glutamate receptor ionotropic, NMDA 2D [K05212]
- GRIN3A (125637084): glutamate receptor ionotropic, NMDA 3A isoform X1 [K05213]
- GRIN3B (125627311): LOW QUALITY PROTEIN: glutamate receptor ionotropic, NMDA 3B [K05214]
- P2RX1 (125624117): P2X purinoceptor 1 [K05215]
- P2RX2 (125623105): LOW QUALITY PROTEIN: P2X purinoceptor 2 [K05216]
- P2RX3 (125637552): P2X purinoceptor 3 isoform X1 [K05217]
- 125623009: P2X purinoceptor 4-like isoform X1 [K05218]
- P2RX5 (125623731): P2X purinoceptor 5 isoform X1 [K05219]
- POMC (125634741): pro-opiomelanocortin [K05228]
- AGRP (125645284): agouti related protein [K05231]
- TAC1 (125631462): protachykinin-1 isoform X1 [K05239]
- TAC3 (125627857): tachykinin-3 [K05240]
- SLC1A1 (125636805): solute carrier family 1 (neuronal/epithelial high affinity glutamate transporter), member 1 [K05612]
- 125628448: solute carrier family 1 (glial high affinity glutamate transporter), member 2 [K05613]
- SLC1A2 (125637683): solute carrier family 1 (glial high affinity glutamate transporter), member 2 [K05613]
- SLC1A3 (125636613): excitatory amino acid transporter 1 [K05614]
- 125627021: solute carrier family 1 (high affinity glutamate/aspartate transporter), member 6 [K05617]
- 125627221: solute carrier family 1 (glutamate transporter), member 7 [K05618]
- SLC1A7 (125641837): solute carrier family 1 (glutamate transporter), member 7 [K05618]
- 125626402: D(1) dopamine receptor-like [K05840]
- DRD5 (125636170): D(1B) dopamine receptor [K05840]
- PLCB4 (125633375): 1-phosphatidylinositol 4,5-bisphosphate phosphodiesterase beta-4 isoform X1 [K05858; EC 3.1.4.11]
- PLCB1 (125633377): 1-phosphatidylinositol 4,5-bisphosphate phosphodiesterase beta-1 isoform X1 [K05858; EC 3.1.4.11]
- PLCB2 (125638409): 1-phosphatidylinositol 4,5-bisphosphate phosphodiesterase beta-2 isoform X1 [K05858; EC 3.1.4.11]
- PLCB3 (125640618): 1-phosphatidylinositol 4,5-bisphosphate phosphodiesterase beta-3 isoform X1 [K05858; EC 3.1.4.11]
- GNB3 (125622750): guanine nucleotide-binding protein G(I)/G(S)/G(T) subunit beta-3 [K07825]
- GNG2 (125637566): guanine nucleotide-binding protein G(I)/G(S)/G(O) subunit gamma-2 [K07826]
- ADCY1 (125631858): adenylate cyclase type 1 [K08041; EC 4.6.1.1]
- ADCY2 (125631991): adenylate cyclase type 2 isoform X1 [K08042; EC 4.6.1.1]
- ADCY3 (125634736): adenylate cyclase type 3 isoform X1 [K08043; EC 4.6.1.1]
- ADCY4 (125622342): LOW QUALITY PROTEIN: adenylate cyclase type 4 [K08044; EC 4.6.1.1]
- ADCY5 (125644703): adenylate cyclase type 5 isoform X1 [K08045; EC 4.6.1.1]
- ADCY6 (125627429): adenylate cyclase type 6 isoform X1 [K08046; EC 4.6.1.1]
- ADCY7 (125645349): adenylate cyclase type 7 isoform X1 [K08047; EC 4.6.1.1]
- ADCY8 (125632845): adenylate cyclase type 8 isoform X1 [K08048; EC 4.6.1.1]
- ADCY9 (125643636): adenylate cyclase type 9 isoform X1 [K08049; EC 4.6.1.1]
- SLC18A1 (125626534): MFS transporter, DHA1 family, solute carrier family 18 (vesicular amine transporter), member A1/2 [K08155]
- SLC18A2 (125640683): MFS transporter, DHA1 family, solute carrier family 18 (vesicular amine transporter), member A1/2 [K08155]
- P2RY13 (125642317): P2Y purinoceptor 13 [K08388]
- SLC17A7 (125627879): MFS transporter, ACS family, solute carrier family 17 (sodium-dependent inorganic phosphate cotransporter), member 6/7/8 [K12302]
- SLC17A8 (125630047): MFS transporter, ACS family, solute carrier family 17 (sodium-dependent inorganic phosphate cotransporter), member 6/7/8 [K12302]
- SLC17A9 (125622179): MFS transporter, ACS family, solute carrier family 17 (sodium-dependent inorganic phosphate cotransporter), member 9 [K12303]
- 125633599: high-affinity choline transporter 1-like isoform X1 [K14387]
- SLC18A3 (125639821): MFS transporter, DHA1 family, solute carrier family 18 (vesicular acetylcholine transporter), member A3 [K14636]
- SLC32A1 (125622369): solute carrier family 32 (vesicular inhibitory amino acid transporter) [K15015]
- 125634187: solute carrier family 32 (vesicular inhibitory amino acid transporter) [K15015]
- PDYN (125622406): proenkephalin-B isoform X1 [K15840]
- PENK (125632474): proenkephalin-A isoform X1 [K18832]
- PRKCB (125643497): protein kinase C beta type isoform X1 [K19662; EC 2.7.11.13]
- PRKCG (125627876): protein kinase C gamma type [K19663; EC 2.7.11.13]
- PNOC (125634732): prepronociceptin [K25696]
- OGFR (125622674): opioid growth factor receptor isoform X1 [K27951]
- OGFRL1 (125634777): opioid growth factor receptor-like protein 1 isoform X1 [K27951]
